NAD(+) biosynthesis in Sphaerotilus montanus

Class: Cofactor biosynthesis. Proteins placed by automatic annotation (unreviewed entries).

Sub-pathway: iminoaspartate from L-aspartate (oxidase route)
Step 1 of 1: L-aspartate oxidase (EC 1.4.3.16). Genes: BDD16_004104 (A0A7Y9R1N0)
  L-aspartate + O2 = iminosuccinate + H2O2 [RHEA:25876]

Sub-pathway: nicotinate D-ribonucleotide from nicotinate
Step 1 of 1: nicotinate phosphoribosyltransferase (EC 6.3.4.21). Genes: pncB (BDD16_001366, A0A7Y9QVT1)
  5-phospho-alpha-D-ribose 1-diphosphate + nicotinate + ATP + H2O = nicotinate beta-D-ribonucleotide + ADP + phosphate + diphosphate [RHEA:36163]

Sub-pathway: quinolinate from L-kynurenine
Step 2 of 3: kynureninase (EC 3.7.1.3). Genes: kynU (BDD16_003883, A0A7Y9R0F3)
  3-hydroxy-L-kynurenine + H2O = 3-hydroxyanthranilate + L-alanine + H(+) [RHEA:25143]
  L-kynurenine + H2O = anthranilate + L-alanine + H(+) [RHEA:16813]

Sub-pathway: quinolinate from iminoaspartate
Step 1 of 1: quinolinate synthase (EC 2.5.1.72). Genes: BDD16_004102 (A0A7Y9R2Q1)
  iminosuccinate + dihydroxyacetone phosphate = quinolinate + phosphate + 2 H2O + H(+) [RHEA:25888]

Sub-pathway: nicotinate D-ribonucleotide from quinolinate
Step 1 of 1: nicotinate-nucleotide diphosphorylase (carboxylating) (EC 2.4.2.19). Genes: BDD16_003852 (A0A7Y9R0E0), BDD16_003802 (A0A7Y9R255)
  nicotinate beta-D-ribonucleotide + CO2 + diphosphate = quinolinate + 5-phospho-alpha-D-ribose 1-diphosphate + 2 H(+) [RHEA:12733]

Sub-pathway: deamido-NAD(+) from nicotinate D-ribonucleotide
Step 1 of 1: nicotinate-nucleotide adenylyltransferase (EC 2.7.7.18). Genes: nadD (BDD16_003653, A0A7Y9R429)
  nicotinate beta-D-ribonucleotide + ATP + H(+) = deamido-NAD(+) + diphosphate [RHEA:22860]

Sub-pathway: NAD(+) from deamido-NAD(+) (L-Gln route)
Step 1 of 1: NAD(+) synthase (glutamine-hydrolyzing) (EC 6.3.5.1). Genes: nadE (BDD16_003258, A0A7Y9U7X9)
  deamido-NAD(+) + L-glutamine + ATP + H2O = L-glutamate + AMP + diphosphate + NAD(+) + H(+) [RHEA:24384]
